MapMan bin: Chromatin organisation > post-translational histone modification
Species: Anthoceros agrestis
Database: MapMan bin assignment (PLAZA 5.0)
Identifier: 12.3
Parent bin: Chromatin organisation
Child terms with annotated genes: Chromatin organisation > post-translational histone modification > histone acetylation (22); Chromatin organisation > post-translational histone modification > histone deacetylation (24); Chromatin organisation > post-translational histone modification > histone lysine methylation (53); Chromatin organisation > post-translational histone modification > histone arginine methylation (2); Chromatin organisation > post-translational histone modification > histone phosphorylation (3); Chromatin organisation > post-translational histone modification > PRC1 bifunctional histone ubiquitination and methylation reader complex (6)

Chromatin organisation > post-translational histone modification > histone acetylation (22):
AagrBONN_evm.TU.Sc2ySwM_368.1944 AagrBONN_evm.TU.Sc2ySwM_228.2514 AagrBONN_evm.TU.Sc2ySwM_228.2345 AagrBONN_evm.TU.Sc2ySwM_228.4858 AagrBONN_evm.TU.Sc2ySwM_344.1570 AagrBONN_evm.TU.Sc2ySwM_117.175 AagrBONN_evm.TU.Sc2ySwM_228.1694 AagrBONN_evm.TU.Sc2ySwM_362.1458 AagrBONN_evm.TU.Sc2ySwM_228.3208 AagrBONN_evm.TU.Sc2ySwM_369.188 AagrBONN_evm.TU.Sc2ySwM_344.3271 AagrBONN_evm.TU.Sc2ySwM_228.1245 AagrBONN_evm.TU.Sc2ySwM_368.463 AagrBONN_evm.TU.Sc2ySwM_344.141 AagrBONN_evm.TU.Sc2ySwM_117.1651 AagrBONN_evm.TU.Sc2ySwM_368.861 AagrBONN_evm.TU.Sc2ySwM_362.2421 AagrBONN_evm.TU.Sc2ySwM_228.3163 AagrBONN_evm.TU.Sc2ySwM_228.1331 AagrBONN_evm.TU.Sc2ySwM_368.3436 AagrBONN_evm.TU.Sc2ySwM_344.3312 AagrBONN_evm.TU.Sc2ySwM_340.500

Chromatin organisation > post-translational histone modification > histone deacetylation (24):
- AagrBONN_evm.TU.Sc2ySwM_117.1119
- AagrBONN_evm.TU.Sc2ySwM_117.1814
- AagrBONN_evm.TU.Sc2ySwM_117.832
- AagrBONN_evm.TU.Sc2ySwM_185.8
- AagrBONN_evm.TU.Sc2ySwM_186.2
- AagrBONN_evm.TU.Sc2ySwM_203.1
- AagrBONN_evm.TU.Sc2ySwM_228.2555
- AagrBONN_evm.TU.Sc2ySwM_228.3670
- AagrBONN_evm.TU.Sc2ySwM_228.4175
- AagrBONN_evm.TU.Sc2ySwM_228.426
- AagrBONN_evm.TU.Sc2ySwM_228.5259
- AagrBONN_evm.TU.Sc2ySwM_228.5508
- AagrBONN_evm.TU.Sc2ySwM_228.570
- AagrBONN_evm.TU.Sc2ySwM_228.779
- AagrBONN_evm.TU.Sc2ySwM_25.2
- AagrBONN_evm.TU.Sc2ySwM_351.4
- AagrBONN_evm.TU.Sc2ySwM_351.7
- AagrBONN_evm.TU.Sc2ySwM_362.1427
- AagrBONN_evm.TU.Sc2ySwM_362.209
- AagrBONN_evm.TU.Sc2ySwM_362.2206
- AagrBONN_evm.TU.Sc2ySwM_368.1186
- AagrBONN_evm.TU.Sc2ySwM_368.1571
- AagrBONN_evm.TU.Sc2ySwM_368.3222
- AagrBONN_evm.TU.Sc2ySwM_369.400

Chromatin organisation > post-translational histone modification > histone lysine methylation (53):
AagrBONN_evm.TU.Sc2ySwM_228.4998, AagrBONN_evm.TU.Sc2ySwM_344.3069, AagrBONN_evm.TU.Sc2ySwM_117.25, AagrBONN_evm.TU.Sc2ySwM_228.1475, AagrBONN_evm.TU.Sc2ySwM_261.2, AagrBONN_evm.TU.Sc2ySwM_117.2770, AagrBONN_evm.TU.Sc2ySwM_344.1581, AagrBONN_evm.TU.Sc2ySwM_228.5005, AagrBONN_evm.TU.Sc2ySwM_344.1908, AagrBONN_evm.TU.Sc2ySwM_228.2687, AagrBONN_evm.TU.Sc2ySwM_344.772, AagrBONN_evm.TU.Sc2ySwM_117.3437, AagrBONN_evm.TU.Sc2ySwM_228.213, AagrBONN_evm.TU.Sc2ySwM_252.3, AagrBONN_evm.TU.Sc2ySwM_368.1680, AagrBONN_evm.TU.Sc2ySwM_368.940, AagrBONN_evm.TU.Sc2ySwM_252.1, AagrBONN_evm.TU.Sc2ySwM_228.3665, AagrBONN_evm.TU.Sc2ySwM_362.2385, AagrBONN_evm.TU.Sc2ySwM_251.1, AagrBONN_evm.TU.Sc2ySwM_228.3235, AagrBONN_evm.TU.Sc2ySwM_292.3, AagrBONN_evm.TU.Sc2ySwM_228.5001, AagrBONN_evm.TU.Sc2ySwM_287.1, AagrBONN_evm.TU.Sc2ySwM_228.128,
AagrBONN_evm.TU.Sc2ySwM_253.1, AagrBONN_evm.TU.Sc2ySwM_362.1684, AagrBONN_evm.TU.Sc2ySwM_344.4521, AagrBONN_evm.TU.Sc2ySwM_368.2446, AagrBONN_evm.TU.Sc2ySwM_260.3, AagrBONN_evm.TU.Sc2ySwM_261.1, AagrBONN_evm.TU.Sc2ySwM_344.5298, AagrBONN_evm.TU.Sc2ySwM_362.313, AagrBONN_evm.TU.Sc2ySwM_344.351, AagrBONN_evm.TU.Sc2ySwM_228.1951, AagrBONN_evm.TU.Sc2ySwM_292.1, AagrBONN_evm.TU.Sc2ySwM_228.2240, AagrBONN_evm.TU.Sc2ySwM_253.2, AagrBONN_evm.TU.Sc2ySwM_117.4014, AagrBONN_evm.TU.Sc2ySwM_368.1737, AagrBONN_evm.TU.Sc2ySwM_368.772, AagrBONN_evm.TU.Sc2ySwM_262.4, AagrBONN_evm.TU.Sc2ySwM_295.9, AagrBONN_evm.TU.Sc2ySwM_362.2759, AagrBONN_evm.TU.Sc2ySwM_344.3949, AagrBONN_evm.TU.Sc2ySwM_368.1648, AagrBONN_evm.TU.Sc2ySwM_286.2, AagrBONN_evm.TU.Sc2ySwM_228.5637, AagrBONN_evm.TU.Sc2ySwM_344.3695, AagrBONN_evm.TU.Sc2ySwM_286.1,
AagrBONN_evm.TU.Sc2ySwM_368.1761, AagrBONN_evm.TU.Sc2ySwM_368.2743, AagrBONN_evm.TU.Sc2ySwM_344.5018

Chromatin organisation > post-translational histone modification > histone arginine methylation (2):
- AagrBONN_evm.TU.Sc2ySwM_228.2256
- AagrBONN_evm.TU.Sc2ySwM_228.3515

Chromatin organisation > post-translational histone modification > histone phosphorylation (3):
- AagrBONN_evm.TU.Sc2ySwM_117.1997
- AagrBONN_evm.TU.Sc2ySwM_228.2896
- AagrBONN_evm.TU.Sc2ySwM_344.2452

Chromatin organisation > post-translational histone modification > PRC1 bifunctional histone ubiquitination and methylation reader complex (6):
AagrBONN_evm.TU.Sc2ySwM_228.1626, AagrBONN_evm.TU.Sc2ySwM_228.3809, AagrBONN_evm.TU.Sc2ySwM_340.325, AagrBONN_evm.TU.Sc2ySwM_344.3921, AagrBONN_evm.TU.Sc2ySwM_344.3979, AagrBONN_evm.TU.Sc2ySwM_344.5022
